Pathway: Amphetamine addiction - Canis lupus familiaris (dog)
KEGG pathway cfa05031
Organism: Canis lupus familiaris (dog) (Eukaryotes > Animals > Mammals > Carnivora)
Genes are placed on KEGG's reference pathway by orthology. The organism may not use every step.
Class: Human Diseases > Substance dependence

Amphetamine is a psychostimulant drug that exerts persistent addictive effects. Most addictive drugs increase extracellular concentrations of dopamine (DA) in nucleus accumbens (NAc) and medial prefrontal cortex (mPFC), projection areas of mesocorticolimbic DA neurons and key components of the "brain reward circuit". Amphetamine achieves this elevation in extracellular levels of DA by promoting efflux from synaptic terminals. Acute administration of amphetamine induces phosphorylation of cAMP response element-binding protein (CREB) and expression of a number of immediate early genes (IEGs), such as c-fos. The IEGs is likely to initiate downstream molecular events, which may have important roles in the induction and maintenance of addictive states. Chronic exposure to amphetamine induces a unique transcription factor delta FosB, which plays an essential role in long-term adaptive changes in the brain.

Interactions and regulation (reference wiring, genes placed by orthology):
Dopamine activates DRD1.
Amfetamine (INN) inhibits MAOA/MAOB.
PRKCG/PRKCB/PRKCA activates SLC6A3.
SLC6A3 binds STX1A.
L-Glutamate activates GRIN1 group (GRIN1, GRIN2A, GRIN2B, GRIN2C, GRIN2D, GRIN3A, GRIN3B) and GRIA1 group (GRIA1, GRIA2, GRIA3, GRIA4).
Calcium cation binds CALM2 group (CALM2, CALM3, CALML4, CALM1, CALML5, CALML6, 102153034 [CALM]).
CALM2 group activates CAMK2B group (CAMK2B, CAMK2G, CAMK2D, CAMK2A, CAMK4).
CAMK2B group activates CREB1 group (CREB1, ATF2, ATF4, CREB3L1, CREB3L3, CREB3L2, CREB3, CREB3L4, CREB5, ATF6B).
CREB1 group induces expression of PDYN, ARC and FOS.
Amfetamine (INN) activates TH.
Amfetamine (INN) activates CAMK2G group (CAMK2B, CAMK2G, CAMK2D, CAMK2A).
CAMK2G group activates SLC6A3.
DRD1 activates GNAS.
GNAS activates ADCY5.
ADCY5 activates 3',5'-Cyclic AMP.
3',5'-Cyclic AMP activates PRKACA/PRKACB.
PRKACA/PRKACB activates GRIA1 group, GRIN1 group and CACNA1C/CACNA1D by phosphorylation.
PPP1R1B inhibits PPP1CC/PPP1CB/PPP1CA.
PPP1CC/PPP1CB/PPP1CA inhibits CREB1 group by dephosphorylation.
CALM2 group activates PPP3CA group (PPP3CA, PPP3CB, PPP3CC, PPP3R2, PPP3R1).
CREB1 group induces expression of FOSB.
FOSB binds JUN, SIRT1 and HDAC2/HDAC1.
FOSB represses expression of FOS.
SIRT1 represses expression of FOS.
HDAC2/HDAC1 represses expression of FOS.

Genes:
MAOA (403450): amine oxidase [flavin-containing] A [K00274; EC 1.4.3.4]
MAOB (403451): amine oxidase [flavin-containing] B [K00274; EC 1.4.3.4]
TH (403444): tyrosine 3-monooxygenase [K00501; EC 1.14.16.2]
DDC (606852): aromatic-L-amino-acid decarboxylase isoform X1 [K01593; EC 4.1.1.28, 4.1.1.105]
102153034: calmodulin-like protein 3 [K02183]
CALM2 (474584): calmodulin-2 [K02183]
CALM3 (476428): calmodulin-3 isoform X2 [K02183]
CALML4 (478351): calmodulin-like protein 4 isoform X2 [K02183]
CALM1 (480416): calmodulin-1 [K02183]
CALML5 (487146): calmodulin-like protein 5 [K02183]
CALML6 (607269): calmodulin-like protein 6 isoform X1 [K02183]
PRKCG (484316): protein kinase C, gamma [K02677; EC 2.7.11.13]
PRKCB (489968): protein kinase C beta type isoform X1 [K02677, K19662; EC 2.7.11.13, 2.7.11.13]
PRKCA (490904): protein kinase C alpha type isoform X1 [K02677; EC 2.7.11.13]
DRD1 (489110): D(1A) dopamine receptor [K04144]
PRKACA (403556): cAMP-dependent protein kinase catalytic subunit alpha [K04345; EC 2.7.11.11]
PRKACB (479975): cAMP-dependent protein kinase catalytic subunit beta isoform X2 [K04345; EC 2.7.11.11]
PPP3CA (403486): serine/threonine-protein phosphatase 2B catalytic subunit alpha isoform [K04348; EC 3.1.3.16]
PPP3CB (479248): serine/threonine-protein phosphatase 2B catalytic subunit beta isoform isoform X1 [K04348; EC 3.1.3.16]
PPP3CC (609027): serine/threonine-protein phosphatase 2B catalytic subunit gamma isoform isoform X3 [K04348; EC 3.1.3.16]
ATF4 (474503): cyclic AMP-dependent transcription factor ATF-4 [K04374]
FOS (490792): proto-oncogene c-Fos [K04379]
JUN (609429): transcription factor AP-1 [K04448]
ATF2 (478806): cyclic AMP-dependent transcription factor ATF-2 isoform X1 [K04450]
CAMK2B (482687): calcium/calmodulin-dependent protein kinase type II subunit beta isoform X1 [K04515; EC 2.7.11.17]
CAMK2G (489050): calcium/calmodulin-dependent protein kinase type II subunit gamma isoform X1 [K04515; EC 2.7.11.17]
CAMK2D (610764): calcium/calmodulin-dependent protein kinase type II subunit delta isoform X2 [K04515; EC 2.7.11.17]
CAMK2A (612941): calcium/calmodulin-dependent protein kinase type II subunit alpha isoform X1 [K04515; EC 2.7.11.17]
STX1A (100855965): syntaxin-1A isoform X1 [K04560]
GNAS (403943): guanine nucleotide-binding protein G(s) subunit alpha [K04632]
CACNA1C (403516): voltage-dependent L-type calcium channel subunit alpha-1C isoform X17 [K04850]
CACNA1D (484724): voltage-dependent L-type calcium channel subunit alpha-1D isoform X15 [K04851]
SLC6A3 (609304): sodium-dependent dopamine transporter [K05036]
GRIA1 (489168): glutamate receptor 1 isoform X4 [K05197]
GRIA2 (482667): glutamate receptor 2 isoform X1 [K05198]
GRIA3 (492110): glutamate receptor 3 isoform X1 [K05199]
GRIA4 (489427): glutamate receptor 4 isoform X8 [K05200]
GRIN1 (494007): glutamate receptor ionotropic, NMDA 1 precursor [K05208]
GRIN2A (490012): glutamate receptor ionotropic, NMDA 2A [K05209]
GRIN2B (494009): glutamate receptor ionotropic, NMDA 2B precursor [K05210]
GRIN2C (483302): glutamate receptor ionotropic, NMDA 2C isoform X1 [K05211]
GRIN2D (484405): glutamate receptor ionotropic, NMDA 2D [K05212]
GRIN3A (474789): glutamate receptor ionotropic, NMDA 3A isoform X5 [K05213]
GRIN3B (485092): LOW QUALITY PROTEIN: glutamate receptor ionotropic, NMDA 3B isoform X1 [K05214]
CAMK4 (100684140): calcium/calmodulin-dependent protein kinase type IV isoform X1 [K05869; EC 2.7.11.17]
CREB1 (607922): cyclic AMP-responsive element-binding protein 1 isoform X1 [K05870]
HDAC2 (475035): histone deacetylase 2 isoform X1 [K06067; EC 3.5.1.98]
HDAC1 (487309): histone deacetylase 1 isoform X1 [K06067; EC 3.5.1.98]
PPP3R2 (610453): calcineurin subunit B type 2 isoform X5 [K06268]
PPP3R1 (612559): calcineurin subunit B type 1 isoform X2 [K06268]
PPP1CC (403557): serine/threonine-protein phosphatase PP1-gamma catalytic subunit [K06269; EC 3.1.3.16]
PPP1CB (403558): serine/threonine-protein phosphatase PP1-beta catalytic subunit [K06269; EC 3.1.3.16]
PPP1CA (403609): serine/threonine-protein phosphatase PP1-alpha catalytic subunit [K06269; EC 3.1.3.16]
ADCY5 (403859): adenylate cyclase type 5 [K08045; EC 4.6.1.1]
SLC18A1 (486138): chromaffin granule amine transporter isoform X2 [K08155]
SLC18A2 (486908): synaptic vesicular amine transporter [K08155]
FOSB (484445): protein fosB [K09029]
CREB5 (475266): cyclic AMP-responsive element-binding protein 5 isoform X5 [K09047]
CREB3L1 (483636): cyclic AMP-responsive element-binding protein 3-like protein 1 [K09048]
CREB3L3 (485046): cyclic AMP-responsive element-binding protein 3-like protein 3 isoform X1 [K09048]
CREB3L2 (491369): cyclic AMP-responsive element-binding protein 3-like protein 2 [K09048]
CREB3 (611934): cyclic AMP-responsive element-binding protein 3 isoform X2 [K09048]
CREB3L4 (612303): cyclic AMP-responsive element-binding protein 3-like protein 4 [K09048]
ATF6B (474855): cyclic AMP-dependent transcription factor ATF-6 beta isoform X1 [K09049]
SIRT1 (489012): NAD-dependent protein deacetylase sirtuin-1 isoform X2 [K11411; EC 2.3.1.286]
PPP1R1B (608394): protein phosphatase 1 regulatory subunit 1B isoform X2 [K15494]
PDYN (485808): proenkephalin-B [K15840]
ARC (111098459): activity-regulated cytoskeleton-associated protein [K15867]
PRKCG (100855828): protein kinase C gamma type [K19663; EC 2.7.11.13]
